A KEGG organism pathway
Organism: Numenius arquata (Eurasian curlew) (Eukaryotes > Animals > Birds > other Neoaves)
Projected from a reference pathway through KEGG orthologs, so not all of it need apply to this organism.
Only part of this genome's gene assignments is listed here.

Interactions and regulation (reference wiring, genes placed by orthology):
Key: -> activation, -| inhibition, => induced expression, =| repressed expression, --- binding, -+- dissociation, ..> indirect effect, -/- lost interaction, ... state change.
CYBB -> CAMK2D group (CAMK2D, CAMK2G, CAMK2A, CAMK2B)
CAMK2D group -> the complex of SLC25A5/SLC25A4/SLC25A6 + VDAC1/VDAC2/VDAC3 (indirect effect)
TNFRSF1A -> TRADD
TRADD --- TRAF5
TRAF5 --- BIRC2/XIAP
SPATA2 -> CYLD/141463222 [CYLD]
VDAC1/VDAC2/VDAC3 --- SLC25A5/SLC25A4/SLC25A6
IFNG -> IFNGR1
IFNGR1 -> JAK1/JAK2/JAK3
JAK1/JAK2/JAK3 -> STAT1 group (STAT1, STAT3, STAT4, STAT6, 141474646 [STAT5B])
Calcium cation -> PLA2G4A group (PLA2G4A, 141465229 [PLA2G4], 141465230 [PLA2G4], 141465529 [PLA2G4]); CAPN11/141475878 [CAPN2]
MAPK8/MAPK10/MAPK9 -| FTH1 (indirect effect)
PARP1 -> Calcium cation
CAPN11/141475878 [CAPN2] -> BID
MLKL -> PGAM5
PGAM5 -> DNM1L (dephosphorylation)
CHMP3 group (CHMP3, CHMP4C, CHMP6, CHMP1B, CHMP1A, CHMP5, CHMP7) --- MLKL
MLKL -> TRPM7

Genes:
GLUD1 (141469666): glutamate dehydrogenase (NAD(P)+) [K00261; EC 1.4.1.3]
FTH1 (141465933): ferritin heavy chain [K00522; EC 1.16.3.1]
PYGL (141465157): glycogen phosphorylase [K00688; EC 2.4.1.1]
PYGB (141479419): glycogen phosphorylase [K00688; EC 2.4.1.1]
CAPN11 (141479256): calpain-1 [K01367; EC 3.4.22.52]
GLUL (141466992): glutamine synthetase [K01915; EC 6.3.1.2]
141473616: glutamine synthetase [K01915; EC 6.3.1.2]
BCL2 (141463878): apoptosis regulator Bcl-2 [K02161]
FADD (141466051): FAS-associated death domain protein [K02373]
TNFRSF1A (141469528): tumor necrosis factor receptor superfamily member 1A [K03158]
TRADD (141467270): tumor necrosis factor receptor type 1-associated DEATH domain protein [K03171]
141475878: calpain-2 [K03853; EC 3.4.22.53]
FASLG (141467819): tumor necrosis factor ligand superfamily member 6 [K04389]
MAPK8 (141469399): mitogen-activated protein kinase 8/9/10 (c-Jun N-terminal kinase) [K04440; EC 2.7.11.24]
MAPK10 (141469635): mitogen-activated protein kinase 8/9/10 (c-Jun N-terminal kinase) [K04440; EC 2.7.11.24]
MAPK9 (141470093): mitogen-activated protein kinase 8/9/10 (c-Jun N-terminal kinase) [K04440; EC 2.7.11.24]
JAK2 (141477593): Janus kinase 2 [K04447; EC 2.7.10.2]
CAMK2D (141469056): calcium/calmodulin-dependent protein kinase (CaM kinase) II [K04515; EC 2.7.11.17]
CAMK2G (141469594): calcium/calmodulin-dependent protein kinase (CaM kinase) II [K04515; EC 2.7.11.17]
CAMK2A (141469721): calcium/calmodulin-dependent protein kinase (CaM kinase) II [K04515; EC 2.7.11.17]
CAMK2B (141475810): calcium/calmodulin-dependent protein kinase (CaM kinase) II [K04515; EC 2.7.11.17]
141475718: interleukin 1 beta [K04519]
IFNG (141479241): interferon gamma [K04687]
STAT3 (141474704): signal transducer and activator of transcription 3 [K04692]
TNFSF10 (141468399): tumor necrosis factor ligand superfamily member 10 [K04721]
CFLAR (141462880): CASP8 and FADD-like apoptosis regulator [K04724]
XIAP (141464674): E3 ubiquitin-protein ligase XIAP [K04725; EC 2.3.2.27]
BID (141479481): BH3 interacting domain death agonist [K04726]
AIFM1 (141464370): apoptosis-inducing factor 1 [K04727; EC 1.-.-.-]
TRPM7 (141469868): transient receptor potential cation channel subfamily M member 7 [K04982; EC 2.7.11.1]
IFNGR1 (141479742): interferon gamma receptor 1 [K05132]
TLR3 (141469199): toll-like receptor 3 [K05401]
VDAC1 (141469733): voltage-dependent anion channel protein 1 [K05862]
SLC25A5 (141464487): solute carrier family 25 (mitochondrial adenine nucleotide translocator), member 4/5/6/31 [K05863]
SLC25A4 (141469630): solute carrier family 25 (mitochondrial adenine nucleotide translocator), member 4/5/6/31 [K05863]
SLC25A6 (141472369): solute carrier family 25 (mitochondrial adenine nucleotide translocator), member 4/5/6/31 [K05863]
141463222: ubiquitin carboxyl-terminal hydrolase CYLD [K08601; EC 3.4.19.12]
CYLD (141471343): ubiquitin carboxyl-terminal hydrolase CYLD [K08601; EC 3.4.19.12]
MLKL (141467867): mixed lineage kinase domain-like [K08849; EC 2.7.11.1]
TRAF5 (141479662): TNF receptor-associated factor 5 [K09849]
HMGB1 (141479175): high mobility group protein B1 [K10802]
JAK1 (141467519): Janus kinase 1 [K11217; EC 2.7.10.2]
JAK3 (141475406): Janus kinase 3 [K11218; EC 2.7.10.2]
STAT1 (141462860): signal transducer and activator of transcription 1 [K11220]
STAT4 (141463289): signal transducer and activator of transcription 4 [K11222]
141474646: signal transducer and activator of transcription 5B [K11224]
STAT6 (141476271): signal transducer and activator of transcription 6 [K11225]
TNFAIP3 (141479378): tumor necrosis factor, alpha-induced protein 3 [K11859; EC 3.4.19.12]
CHMP3 (141464321): charged multivesicular body protein 3 [K12193]
CHMP6 (141473086): charged multivesicular body protein 6 [K12195]
CHMP1B (141464428): charged multivesicular body protein 1 [K12197]
CHMP1A (141471450): charged multivesicular body protein 1 [K12197]
CHMP5 (141463657): charged multivesicular body protein 5 [K12198]
SMPD1 (141466895): sphingomyelin phosphodiesterase [K12350; EC 3.1.4.12]
SQSTM1 (141469885): sequestosome 1 [K14381]
VDAC2 (141469249): voltage-dependent anion channel protein 2 [K15040]
VDAC3 (141475636): voltage-dependent anion channel protein 3 [K15041]
CHMP7 (141475688): charged multivesicular body protein 7 [K15053]
PGAM5 (141472477): serine/threonine-protein phosphatase PGAM5 [K15637; EC 3.1.3.16]
BIRC2 (141478999): baculoviral IAP repeat-containing protein 2/3 [K16060]
141465229: cytosolic phospholipase A2 epsilon-like [K16342; EC 3.1.1.4]
141465230: cytosolic phospholipase A2 epsilon-like [K16342; EC 3.1.1.4]
141465529: cytosolic phospholipase A2 epsilon-like [K16342; EC 3.1.1.4]
PLA2G4A (141467621): cytosolic phospholipase A2 isoform X1 [K16342; EC 3.1.1.4]
DNM1L (141479818): dynamin 1-like protein [K17065; EC 3.6.5.5]
SPATA2 (141471199): spermatogenesis-associated protein 2 [K17595]
CYBB (141464267): NADPH oxidase 2 [K21421; EC 1.-.-.-]
PARP1 (141462607): poly [ADP-ribose] polymerase 1 [K24070; EC 2.4.2.30]
CHMP4C (141463291): charged multivesicular body protein 4C [K24782]

The pathway described above: Necroptosis - Numenius arquata (Eurasian curlew)
KEGG pathway narq04217
Class: Cellular Processes > Cell growth and death
